Organism: Lupinus albus
Source: MapMan bin assignment (PLAZA 5.0)

Component LFR (1):
Lalb_Chr01g0020841

Component G2481-1 (3):
Lalb_Chr05g0214411, Lalb_Chr05g0221221, Lalb_Chr09g0330011

Component DSSP-related (3):
Lalb_Chr13g0302921, Lalb_Chr12g0197101, Lalb_Chr07g0178281

Component LUH (12):
Lalb_Chr15g0089741, Lalb_Chr23g0268871, Lalb_Chr11g0063901, Lalb_Chr18g0059521, Lalb_Chr03g0041761, Lalb_Chr03g0041771, Lalb_Chr12g0209701, Lalb_Chr08g0243861, Lalb_Chr13g0302231, Lalb_Chr03g0036201, Lalb_Chr01g0022361, Lalb_Chr01g0010231

MapMan bin: Chromatin organisation > nucleosome remodeling > SWI/SNF chromatin remodeling complexes > plant-specific components
Identifier: 12.4.1.3
Parent bin: Chromatin organisation > nucleosome remodeling > SWI/SNF chromatin remodeling complexes
Child terms with annotated genes: Chromatin organisation > nucleosome remodeling > SWI/SNF chromatin remodeling complexes > plant-specific components > component LFR (1); Chromatin organisation > nucleosome remodeling > SWI/SNF chromatin remodeling complexes > plant-specific components > component G2481-1 (3); Chromatin organisation > nucleosome remodeling > SWI/SNF chromatin remodeling complexes > plant-specific components > component DSSP-related (3); Chromatin organisation > nucleosome remodeling > SWI/SNF chromatin remodeling complexes > plant-specific components > component LUH (12)
